GPR160: predicted functional interactions
Reactome functional interaction network. Organism: Homo sapiens.

GPR160 has a predicted functional interaction (classifier score) with GPR146 (0.90), GPR174 (0.90), OR2B11 (0.90), OR4C6 (0.90).